AGORA2 Porphyromonas endodontalis ATCC 35406: Citric acid cycle
Organism: Porphyromonas endodontalis ATCC 35406
12 reactions and 16 genes.
Reactions are grouped by the subsystem they have in other AGORA2 strains.

- CO2 + Reduced ferredoxin + Succinyl-CoA => 2-Oxoglutarate + CoA + Oxidized ferredoxin + H+ in the cytoplasm. 2-oxoglutarate synthase (irreversible), encoded by 553175.3.315_14.peg or 553175.3.316_15.peg or 553175.3.768_17.peg or 553175.3.769_15.peg or 553175.3.771_14.peg or 553175.3.772_16.peg.
- FADH2 + Ubiquinone-8 <=> FAD + Ubiquinol-8 in the cytoplasm. succinate dehyrdogenase (EC 1.3.99.1), encoded by g.2242.peg.1514 and g.2242.peg.1464.
- Fumarate + Menaquinol 8 => Menaquinone 8 + Succinate in the cytoplasm. fumarate reductase (EC 1.3.99.1), encoded by 553175.3.355_23.peg or 553175.3.356_22.peg or 553175.3.357_25_32.peg.
- Menaquinone 8 + Succinate => Fumarate + Menaquinol 8 in the cytoplasm. succinate dehydrogenase (irreversible) (menaquinone8), encoded by 553175.3.357_25_32.peg.
- 2-Demethylmenaquinol 8 + Fumarate => 2-Demethylmenaquinone 8 + Succinate in the cytoplasm. fumarate reductase (EC 1.3.99.1), encoded by 553175.3.355_23.peg or 553175.3.356_22.peg or 553175.3.357_25_32.peg.
- FAD + Succinate <=> FADH2 + Fumarate in the cytoplasm. succinate dehydrogenase (EC 1.3.5.2), encoded by g.2242.peg.1464 and g.2242.peg.1514 and unknown gene.
- Fumarate + Ubiquinol-8 => Ubiquinone-8 + Succinate in the cytoplasm. fumarate reductase (EC 1.3.99.1), no gene assigned.
- Ubiquinone-8 + Succinate => Fumarate + Ubiquinol-8 in the cytoplasm. succinate dehydrogenase (irreversible) (EC 1.3.5.2), encoded by 553175.3.357_25_32.peg.
- Fumarate + H2O <=> L-malate in the cytoplasm. Fumarase (EC 4.2.1.2), encoded by 553175.3.569_34.peg or 553175.3.980_36.peg.
- L-malate + NAD+ <=> H+ + NADH + Oxaloacetate in the cytoplasm. Malate Dehydrogenase (EC 1.1.1.299, 1.1.1.37), encoded by 553175.3.717_38.peg.
- ITP(3-) + Oxaloacetate <=> CO2 + IDP(3-) + Phosphoenolpyruvate in the cytoplasm. ITP oxaloacetate carboxy lyase adding ITP phosphoenolpyruvate forming, encoded by g.2242.peg.367.
- ATP + Oxaloacetate => ADP + CO2 + Phosphoenolpyruvate in the cytoplasm. phosphoenolpyruvate carboxykinase (EC 4.1.1.49), encoded by 553175.3.133_20.peg.